A KEGG organism pathway
Organism: Chromobacterium subtsugae (Prokaryotes > Bacteria > Betaproteobacteria > Chromobacterium)
Projected from a reference pathway through KEGG orthologs, so not all of it need apply to this organism.
Only part of this genome's gene assignments is listed here.

Reactions:
  Glycerol => sn-Glycerol 3-phosphate. ATP + Glycerol <=> ADP + sn-Glycerol 3-phosphate (R00847, EC 2.7.1.30). Catalysed by glycerol kinase: glpK (U6115_01365).
  Acyl-[acyl-carrier protein] => Acyl phosphate. Acyl-[acyl-carrier protein] + Orthophosphate <=> Acyl phosphate + Acyl-carrier protein (R12240, EC 2.3.1.274). Catalysed by phosphate acyltransferase: plsX (U6115_07355).

Name of this pathway: Glycerolipid metabolism - Chromobacterium subtsugae
KEGG pathway csut00561
Class: Metabolism > Lipid metabolism
